Ribosome 30S subunit in Bacterioplanoides SCSIO 12839

Genome GCF_024397975.1 (Gammaproteobacteria); 21 of 21 orthologous groups present.

- RpsA, Ribosomal protein S1 (COG0539): KFF03_RS06220 (WP_255860848.1, 558 aa)
- RpsB, Ribosomal protein S2 (COG0052): KFF03_RS03925 (WP_255859028.1, 249 aa)
- RpsC, Ribosomal protein S3 (COG0092): KFF03_RS00885 (WP_068655003.1, 230 aa)
- RpsD, Ribosomal protein S4 or related protein (COG0522): KFF03_RS00975 (WP_255858414.1, 206 aa)
- RpsE, Ribosomal protein S5 (COG0098): KFF03_RS00940 (WP_255858408.1, 169 aa)
- RpsF, Ribosomal protein S6 (COG0360): KFF03_RS02760 (WP_255858752.1, 144 aa)
- RpsG, Ribosomal protein S7 (COG0049): KFF03_RS00835 (WP_068660962.1, 156 aa)
- RpsH, Ribosomal protein S8 (COG0096): KFF03_RS00925 (WP_255858405.1, 130 aa)
- RpsI, Ribosomal protein S9 (COG0103): KFF03_RS02125 (WP_255860818.1, 130 aa)
- RpsJ, Ribosomal protein S10 (COG0051): KFF03_RS00850 (WP_068655016.1, 103 aa)
- RpsK, Ribosomal protein S11 (COG0100): KFF03_RS00970 (WP_255858413.1, 129 aa)
- RpsL, Ribosomal protein S12 (COG0048): KFF03_RS00830 (WP_068655045.1, 123 aa)
- RpsM, Ribosomal protein S13 (COG0099): KFF03_RS00965 (WP_255858412.1, 118 aa)
- RpsN, Ribosomal protein S14 (COG0199): KFF03_RS00920 (WP_255858404.1, 101 aa)
- RpsO, Ribosomal protein S15P/S13E (COG0184): KFF03_RS03095 (WP_068653922.1, 89 aa)
- RpsP, Ribosomal protein S16 (COG0228): KFF03_RS05535 (WP_068654437.1, 83 aa)
- RpsQ, Ribosomal protein S17 (COG0186): KFF03_RS00900 (WP_068655000.1, 86 aa)
- RpsR, Ribosomal protein S18 (COG0238): KFF03_RS02765 (WP_068659206.1, 76 aa)
- RpsS, Ribosomal protein S19 (COG0185): KFF03_RS00875 (WP_255858399.1, 91 aa)
- RpsT, Ribosomal protein S20 (COG0268): KFF03_RS14715 (WP_255857671.1, 88 aa)
- RpsU, Ribosomal protein S21 (COG0828): KFF03_RS04170 (WP_068441605.1, 71 aa)
